Organism: Homo sapiens

Components:
1. TLCD2 (TLC domain-containing protein 2, UniProt A6NGC4)
2. TSPAN1 (Tetraspanin-1, UniProt O60635)
3. SLC6A20 (Sodium- and chloride-dependent transporter XTRP3, UniProt Q9NP91)

hu.MAP: huMAP3_10011.1
Evidence: machine learning method evidence used in automatic assertion (ECO:0008004)

Complex: Predicted complex SLC6A20-TLCD2-TSPAN1
Complex Portal accession: CPX-24488